Organism: Gracilibacillus kekensis. Proteins placed by automatic annotation (unreviewed entries).

Sub-pathway: 5-aminolevulinate from L-glutamyl-tRNA(Glu)
Step 1 of 2: glutamyl-tRNA reductase (EC 1.2.1.70). Genes: hemA (SAMN05216179_1784, A0A1M7NV94)
  (S)-4-amino-5-oxopentanoate + tRNA(Glu) + NADP(+) = L-glutamyl-tRNA(Glu) + NADPH + H(+) [RHEA:12344]
Step 2 of 2: glutamate-1-semialdehyde 2,1-aminomutase (EC 5.4.3.8). Genes: hemL (SAMN05216179_1789, A0A1M7NVJ1), hemL (SAMN05216179_3082, A0A1M7QD11)
  (S)-4-amino-5-oxopentanoate = 5-aminolevulinate [RHEA:14265]

Sub-pathway: coproporphyrinogen-III from 5-aminolevulinate
Step 1 of 4: porphobilinogen synthase (EC 4.2.1.24). Genes: SAMN05216179_1788 (A0A1M7NVG8)
  2 5-aminolevulinate = porphobilinogen + 2 H2O + H(+) [RHEA:24064]
Step 3 of 4: uroporphyrinogen-III synthase (EC 4.2.1.75). Genes: SAMN05216179_1787 (A0A1M7NV40)
  hydroxymethylbilane = uroporphyrinogen III + H2O [RHEA:18965]
Step 4 of 4: uroporphyrinogen decarboxylase (EC 4.1.1.37). Genes: hemE (SAMN05216179_0218, A0A1M7J1B3)
  uroporphyrinogen III + 4 H(+) = coproporphyrinogen III + 4 CO2 [RHEA:19865]

Pathway: protoporphyrin-IX biosynthesis (porphyrin-containing compound metabolism) in Gracilibacillus kekensis.
